AGORA2 Campylobacter sputorum bv faecalis CCUG 20703: genome-scale metabolic model of Campylobacter sputorum bv faecalis CCUG 20703 (version 2.01)
AGORA2 reconstructs the metabolism of human-associated microbes: drafts from KBase/ModelSEED refined with the DEMETER pipeline (Heinken et al. 2023, PMID 36658342).

The model has 968 reactions, 938 metabolites and 398 genes. Metabolites by compartment: cytosol 762, extracellular space 88, periplasm 88.

Subsystems (reactions, genes):
- Transport, periplasmatic: 179, 0
- Glycerophospholipid metabolism: 133, 15
- Exchange/demand reaction: 95, 95
- Fatty acid synthesis: 88, 7
- Nucleotide interconversion: 34, 13
- Cell wall biosynthesis: 31, 18
- Lipopolysaccharide biosynthesis: 30, 8
- Folate metabolism: 21, 15
- Valine, leucine, and isoleucine metabolism: 19, 9
- Reactions with no subsystem: 19, 8
- Arginine and proline metabolism: 18, 14
- Peptide metabolism: 18, 4
- Citric acid cycle: 16, 16
- Methionine and cysteine metabolism: 15, 10
- Ubiquinone and other terpenoid-quinone biosynthesis: 14, 2
- Terpenoid backbone biosynthesis: 13, 6
- Glycolysis/gluconeogenesis: 12, 10
- Purine synthesis: 11, 12
- Glycine, serine, alanine, and threonine metabolism: 11, 10
- Phenylalanine metabolism: 11, 9
- CoA synthesis: 10, 8
- Pyrimidine synthesis: 10, 11
- Histidine metabolism: 10, 9
- Vitamin B12 metabolism: 9, 1
- Vitamin B2 metabolism: 9, 7
- Pyruvate metabolism: 8, 9
- Aminosugar metabolism: 8, 8
- Tryptophan metabolism: 8, 6
- Heme synthesis: 8, 7
- Thiamine metabolism: 7, 11
- Alanine and aspartate metabolism: 7, 8
- Pentose phosphate pathway: 7, 6
- NAD metabolism: 7, 5
- Biotin metabolism: 6, 6
- Urea cycle: 5, 3
- Glutamate metabolism: 5, 3
- Vitamin B6 metabolism: 4, 4
- Glyoxylate and dicarboxylate metabolism: 4, 6
- Propanoate metabolism: 3, 4
- Lysine metabolism: 3, 2
- Tetrahydrobiopterin metabolism: 3, 3
- Cholesterol metabolism: 3, 2
- Tyrosine metabolism: 3, 4
- ROS detoxification: 3, 3
- Unassigned: 3, 2
- Aminobenzoate degradation: 2, 4
- Fatty acid oxidation: 2, 3
- Nucleotide salvage pathway: 2, 2
- Glutathione metabolism: 2, 4
- Fructose and mannose metabolism: 2, 2
- Nucleotide sugar metabolism: 2, 0
- Galactose metabolism: 2, 2
- tRNA Charging: 2, 2
- Others: 2, 2
- Purine catabolism: 1, 1
- Pentose and glucuronate interconversions: 1, 1
- Beta-alanine metabolism: 1, 1
- Transport, extracellular: 1, 0
- Miscellaneous: 1, 1
- Pyrimidine catabolism: 1, 1
- Oxidative phosphorylation: 1, 1
- Selenoamino acid metabolism: 1, 1
- Sulfur metabolism: 1, 2